# Protein modification > glycosylation > N-linked glycosylation > DPMS dolichol-phosphate-mannose synthase complex

Organism: Solanum lycopersicum
Source: MapMan bin assignment (PLAZA 5.0)

Protein modification > glycosylation > N-linked glycosylation > DPMS dolichol-phosphate-mannose synthase complex > catalytic component DPMS1 (1):
LOC101257856

Protein modification > glycosylation > N-linked glycosylation > DPMS dolichol-phosphate-mannose synthase complex > membrane-anchor component DPMS2 (2):
LOC101255206 LOC101264537

Protein modification > glycosylation > N-linked glycosylation > DPMS dolichol-phosphate-mannose synthase complex > membrane-anchor component DPMS3 (1):
- LOC101261146 (dolichol-phosphate mannose synthase subunit 3)

Identifier: 18.1.1.2
Parent bin: Protein modification > glycosylation > N-linked glycosylation
Child terms with annotated genes: Protein modification > glycosylation > N-linked glycosylation > DPMS dolichol-phosphate-mannose synthase complex > catalytic component DPMS1 (1); Protein modification > glycosylation > N-linked glycosylation > DPMS dolichol-phosphate-mannose synthase complex > membrane-anchor component DPMS2 (2); Protein modification > glycosylation > N-linked glycosylation > DPMS dolichol-phosphate-mannose synthase complex > membrane-anchor component DPMS3 (1)
